Organism: Bacteriovorax stolpii DSM 12778, genome GCF_002872415.1 (Bdellovibrionota); 9 of 12 orthologous groups of one pathway present.

- CpaA, Flp/Tad pilus assembly peptidase CpaA/TadV (COG4960): C0V70_RS00950 (WP_102241993.1, 169 aa)
- CpaB, Flp/Tad pilus assembly protein CpaB/RcpC (COG3745): C0V70_RS00970 (WP_102241997.1, 274 aa)
- CpaC, Flp/Tad pilus assembly secretin CpaC/RcpA (COG4964): C0V70_RS06775 (WP_279536157.1, 455 aa)
- CpaE, Flp/Tad pilus assembly ATPase CpaE/TadZ, contains N-terminal REC/TadZ_N domain (COG4963): C0V70_RS00980 (WP_102241999.1, 748 aa)
- CpaF, Flp/Tad pilus assembly ATPase CpaF/TadA (COG4962): C0V70_RS00980 (WP_102241999.1, 748 aa), C0V70_RS06770 (WP_102243108.1, 368 aa), C0V70_RS10370 (WP_102243794.1, 380 aa), C0V70_RS11260 (WP_102243959.1, 344 aa), C0V70_RS16620 (WP_102244991.1, 317 aa)
- Flp, Flp/Tad pilus pilin protein Flp (COG3847): C0V70_RS00940 (WP_102241991.1, 63 aa)
- TadB, Flp/Tad pilus assembly platform protein TadB (COG4965): C0V70_RS00985 (WP_102242000.1, 296 aa)
- TadC, Flp/Tad pilus assembly platform protein TadC (COG2064): C0V70_RS17425 (WP_102245140.1, 449 aa)
- TadD, Flp/Tad pilus assembly pilotin TadD, contains TPR repeats (COG5010): C0V70_RS00705 (WP_102241944.1, 443 aa), C0V70_RS16210 (WP_102244913.1, 617 aa)
Not found in this genome: RcpB (COG6008), TadE (COG4961), TadF (COG6007)

Pathway or system: Flp/Tad pili.
